Tyrosine metabolism - Lactococcus taiwanensis
KEGG pathway lti00350
Organism: Lactococcus taiwanensis (Prokaryotes > Bacteria > Bacilli > Lactococcus)
Projected from a reference pathway through KEGG orthologs, so not all of it need apply to this organism.
Class: Metabolism > Amino acid metabolism

## Reactions
  L-Tyrosine <=> 3-(4-Hydroxyphenyl)pyruvate. L-Tyrosine + 2-Oxoglutarate <=> 3-(4-Hydroxyphenyl)pyruvate + L-Glutamate (R00734, EC 2.6.1.9). Catalysed by histidinol-phosphate aminotransferase: JW886_05815.
  3,4-Dihydroxyphenylethyleneglycol <=> 3,4-Dihydroxymandelaldehyde. 3,4-Dihydroxyphenylethyleneglycol + NAD+ <=> 3,4-Dihydroxymandelaldehyde + NADH + H+ (R04880, EC 1.1.1.1). Catalysed by acetaldehyde dehydrogenase / alcohol dehydrogenase: adhE (JW886_00490); alcohol dehydrogenase, propanol-preferring: adhP (JW886_08490).
